Nucleotide Metabolism in Lactobacillus fuchuensis DSM 14340 JCM 11249
Subsystem of EMBL GEMs Lactobacillus fuchuensis DSM 14340 JCM 11249, a genome-scale metabolic model of Lactobacillus fuchuensis DSM 14340 JCM 11249. It holds 3 reactions and 3 genes.
The model file names no subsystems; reactions are grouped by the subsystem or pathway that their identifiers have in BiGG, VMH, KEGG or MetaCyc, so a group may be only a fragment of its pathway.

1. Adenylate kinase (Inorganic triphosphate) (ADK2), EC 2.7.4.3
   AMP + Inorganic triphosphate <=> ADP + Diphosphate  (cytosol)
   Genes: WP_025083337.1

2. CMP deaminase (CMPDAi), EC 3.5.4.12
   CMP + H+ + H2O => Ammonium + UMP  (cytosol)
   Genes: WP_035438757.1

3. CTP synthase  NH3 (CTPS1), EC 6.3.4.2
   ATP + Ammonium + UTP => ADP + CTP + 2 H+ + Phosphate  (cytosol)
   Genes: WP_025083856.1

Genes: WP_025083337.1, WP_035438757.1, WP_025083856.1